biotin biosynthesis from 8-amino-7-oxononanoate I

Organism: Oryza meridionalis
Source: OmeridionalisCyc enzyme list, placed on PMN pathways by enzyme name (computationally predicted pathway/genome database)

Reaction steps:
1. S-adenosyl-L-methionine + (8S)-8-amino-7-oxononanoate <=> S-adenosyl-4-methylsulfanyl-2-oxobutanoate + (7R,8S)-diaminononanoate (EC 2.6.1.62; DAPASYN-RXN)
   enzyme: 7,8-diaminopelargonic acid synthase, encoded by OMERI07G12520
2. (7R,8S)-diaminononanoate + CO2 + ATP => dethiobiotin + phosphate + ADP + 3 H+ (EC 6.3.3.3; DETHIOBIOTIN-SYN-RXN)
   enzyme: dethiobiotin synthetase, encoded by OMERI07G12520
3. 2 S-adenosyl-L-methionine + a sulfurated [sulfur carrier] + dethiobiotin + 2 reduced [2Fe-2S] ferredoxin => an unsulfurated [sulfur carrier] + biotin + 2 5'-deoxyadenosine + 2 L-methionine + 2 oxidized [2Fe-2S] ferredoxin (EC 2.8.1.6; 2.8.1.6-RXN)
   enzyme: biotin synthase, encoded by OMERI02G12390, OMERI02G13110, OMERI08G17050, OMERI09G04850, OMERI09G09050, OMERI09G12090

Genes (7): OMERI07G12520, OMERI02G12390, OMERI02G13110, OMERI08G17050, OMERI09G04850, OMERI09G09050, OMERI09G12090

Identifier: PWY0-1507
Synonyms: biotin biosynthesis from 7-keto-8-aminopelargonate
Pathway class: Biotin Biosynthesis
Linked pathways: (8S)-8-amino-7-oxononanoate -> 8-amino-7-oxononanoate biosynthesis I; (8S)-8-amino-7-oxononanoate -> 8-amino-7-oxononanoate biosynthesis I
Evidence in the reference record: experimental

Summary (from the reference record of this pathway):
General information: biotin is a water soluble, heterocyclic cofactor for a small number of enzymes that facilitate the transfer of CO2 during carboxylation, decarboxylation and transcarboxylation reactions involved in fatty acid and carbohydrate metabolism [PMID 11706201, 15012185]. The biotin-requiring enzymes identified so far (including acetyl-CoA carboxylase, CPLX-6021, propionyl-CoA carboxylase, and pyruvate carboxylase) play essential roles in cell metabolism [PMID 8676868]. Biotin may also have functions in metabolism other than its mere catalytic role as an enzyme cofactor. It has been shown that biotin also carries out non-catalytic functions in the expression of methylcrotonyl-CoA carboxylase in Arabidopsis biotin-auxotroph mutants, by modulating and regulating gene expression [PMID 12644697]. Biotin biosynthesis is found in plants, bacteria (see BIOTIN-SYNTHESIS-PWY) and certain fungi. Although animals and most fungi cannot synthesize their own biotin, a daily intake is required for normal growth and development [PMID 11322938]. The biotin biosynthetic pathway has been explored in detail in bacteria (BIOTIN-SYNTHESIS-PWY). The ongoing success in sequencing whole genomes from other organisms has provided evidence that the general steps in bacterial biotin synthesis are conserved in plants [PMID 11322938]. About this pathway: The biotin pathway has been investigated using biotin-auxotroph mutants of bacteria and Arabidopsis thaliana. In Arabidopsis it could be shown that two enzymes correspond to certain mutations bio1 which has been shown to encode the biotin biosynthetic enzyme 7, 8-diaminopelargonic acid aminotransferase [PMID 8676868] and bio2 which encodes for the biotin synthase [PMID 8680961]. Biotin synthase is regarded as a key enzyme of the pathway. Despite of extensive studies the catalytic mechanism of this last step remains enigmatic and all the components involved in the reaction are not known yet. The reaction involves the insertion of a sulfur atom between the C 6 and C 9 of the imidazolidone ring of dethiobiotin and requires S-adenosyl-methionine (AdoMet) and a physiological reduction system to assemble the thiophene ring of biotin [PMID 0009501126]. During the reaction a radical species is generated by the reductive cleavage of AdoMet to introduce sulfur into dethiobiotin [PMID 11322938, 12714594]. The source of the sulfur in plants is not yet established but it has been proposed that biotin synthase itself may act as immediate sulfur donor hence proposing that biotin synthase is a reactant as well as a catalyst [PMID 9920791]. However, the biotin synthase activity could be clearly demonstrated in Arabidopsis utilizing the synthase and accessory proteins from E. coli [PMID 11706201]. It has been shown that mitochondrial components are necessary for the function of the enzyme, acting similar to the flavodoxin reduction system found in E. coli. The mitochondrial components identified were adrenodoxin, adrenodoxin reductase and cystein desulfurase (Nfs1) which proved to be essential for the plant biotin synthase reaction and accommodates the cellular location of the enzyme [PMID 12714594]. While the plant pathway is very similar to the bacterial one, a stable intermediate (9-mercaptodethiobiotin) was identified from cell cultures of lavender which differs from the pathway found in bacterial cells [PMID 8223585]. This compound is involved in the last step in biotin biosynthesis. The reaction, catalyzed by biotin synthase, is very complex and not yet fully understood. Furthermore, biotin synthase is the only enzyme of the pathway which has been investigated in plants on the molecular level [PMID 8680961, 9428635, 11706201, 12714594]. The enzyme catalyzing the first committed step of the biotin biosynthesis, i.e. 8-amino-7-oxononanoate synthase (AtbioF) is localised in the cytosol and not in the mitochondrium as is the last enzyme of the pathway biotin synthase. That strongly indicates that this pathway is compartimentalized which is also in contrast to the bacterial variant [PMID 16299174]. This complex spatial organization of biotin metabolism is comparable to the tetrahydrofolate biosynthesis (tetrahydrofolate biosynthesis II), another vitamin synthesized only by plants and microorganisms.
